Organism: Schrenkiella parvula
Source: MapMan bin assignment (PLAZA 5.0)

Genes assigned to this bin (2):
- Sp3g21150
- SpUn0047_0030

MapMan bin: Nucleotide metabolism > purines > catabolism > urate oxidase (UOX)
Identifier: 6.1.5.5
Parent bin: Nucleotide metabolism > purines > catabolism
